A KEGG organism pathway
Organism: Dinoponera quadriceps (Eukaryotes > Animals > Insects > Hymenoptera)
Genes are placed on KEGG's reference pathway by orthology. The organism may not use every step.

Reaction sequence 1
1. D-Mannose => D-Mannose 6-phosphate. ATP + D-Mannose <=> ADP + D-Mannose 6-phosphate (R01326, EC 2.7.1.1). Catalysed by hexokinase: Hex-A (106750645), 106744817.
2. D-Mannose 6-phosphate <=> D-Mannose 1-phosphate (R01818, EC 5.4.2.8). Catalysed by phosphomannomutase: Pmm2 (106743313).
3. D-Mannose 1-phosphate => GDP-mannose. GTP + D-Mannose 1-phosphate <=> Diphosphate + GDP-mannose (R00885, EC 2.7.7.13). Catalysed by mannose-1-phosphate guanylyltransferase: Gmppa (106744589), Gmppb (106745177).

Reaction sequence 2
1. GDP-mannose => GDP-4-dehydro-6-deoxy-D-mannose. GDP-mannose <=> GDP-4-dehydro-6-deoxy-D-mannose + H2O (R00888, EC 4.2.1.47). Catalysed by GDPmannose 4,6-dehydratase: Gmd (106746380).
2. GDP-4-dehydro-6-deoxy-D-mannose => GDP-L-fucose. GDP-L-fucose + NADP+ <=> GDP-4-dehydro-6-deoxy-D-mannose + NADPH + H+ (R05692, EC 1.1.1.271). Catalysed by GDP-L-fucose synthase: Gmer (106746038).

Further reactions
D-Fructose 6-phosphate <=> D-Mannose 6-phosphate. D-Mannose 6-phosphate <=> D-Fructose 6-phosphate (R00772, EC 5.3.1.8). Catalysed by mannose-6-phosphate isomerase: Mpi (106742640).
D-Fructose => D-Fructose 6-phosphate. ATP + D-Fructose <=> ADP + D-Fructose 6-phosphate (R00760, EC 2.7.1.1). Catalysed by hexokinase: Hex-A, 106744817.
D-Fructose 6-phosphate => D-Fructose 1,6-bisphosphate. ATP + D-Fructose 6-phosphate <=> ADP + D-Fructose 1,6-bisphosphate (R00756, EC 2.7.1.11). Catalysed by 6-phosphofructokinase 1: Pfk (106743902).
D-Fructose 1,6-bisphosphate => D-Fructose 6-phosphate. D-Fructose 1,6-bisphosphate + H2O <=> D-Fructose 6-phosphate + Orthophosphate (R00762, EC 3.1.3.11). Catalysed by fructose-1,6-bisphosphatase I: fbp (106749529).
D-Fructose 1,6-bisphosphate <=> D-Glyceraldehyde 3-phosphate. D-Fructose 1,6-bisphosphate <=> Glycerone phosphate + D-Glyceraldehyde 3-phosphate (R01068, EC 4.1.2.13). Catalysed by fructose-bisphosphate aldolase, class I: Ald1 (106743039).
D-Glyceraldehyde 3-phosphate <=> Glycerone phosphate (R01015, EC 5.3.1.1). Catalysed by triosephosphate isomerase (TIM): Tpi (106748844).
beta-D-Fructose 2,6-bisphosphate => D-Fructose 6-phosphate. beta-D-Fructose 2,6-bisphosphate + H2O <=> D-Fructose 6-phosphate + Orthophosphate (R00763, EC 3.1.3.46). Catalysed by 6-phosphofructo-2-kinase / fructose-2,6-biphosphatase 3: 106744877; 6-phosphofructo-2-kinase / fructose-2,6-biphosphatase 2: Pfrx (106747626).
D-Fructose => D-Fructose 1-phosphate. ATP + D-Fructose <=> ADP + D-Fructose 1-phosphate (R00866, EC 2.7.1.3). Catalysed by ketohexokinase: 106750649.
D-Fructose 1-phosphate <=> Glycerone phosphate + D-Glyceraldehyde (R02568, EC 4.1.2.13). Catalysed by fructose-bisphosphate aldolase, class I: Ald1.
beta-D-Fructose 2,6-bisphosphate => beta-D-Fructose 6-phosphate. beta-D-Fructose 2,6-bisphosphate + H2O <=> beta-D-Fructose 6-phosphate + Orthophosphate (R02731, EC 3.1.3.46). Catalysed by 6-phosphofructo-2-kinase / fructose-2,6-biphosphatase 3: 106744877.
D-Sorbitol <=> D-Fructose. D-Sorbitol + NAD+ <=> D-Fructose + NADH + H+ (R00875, EC 1.1.1.14). Catalysed by L-iditol 2-dehydrogenase: 106746821.
L-Fuconate => 2-Dehydro-3-deoxy-L-fuconate. L-Fuconate <=> 2-Dehydro-3-deoxy-L-fuconate + H2O (R03688, EC 4.2.1.68). Catalysed by L-fuconate dehydratase: 106748212.

Name of this pathway: Fructose and mannose metabolism - Dinoponera quadriceps
KEGG pathway dqu00051
Class: Metabolism > Carbohydrate metabolism

Modules complete in this genome
GDP-L-Fuc biosynthesis, GDP-Man => GDP-L-Fuc (M01016)
GDP-Man biosynthesis, Man => GDP-Man (M01015)
GDP-Man biosynthesis, Fru-6P => GDP-Man (M01000)
